Pathway: Oxidative phosphorylation - Chondrus crispus (carragheen)
KEGG pathway ccp00190
Organism: Chondrus crispus (carragheen) (Eukaryotes > Plants > Red algae > Florideophyceae)
Genes are placed on KEGG's reference pathway by orthology. The organism may not use every step.
Only part of this genome's gene assignments is listed here.
Class: Metabolism > Energy metabolism

Reactions
  Succinate + Quinone => Fumarate + Hydroquinone. Quinone + Succinate <=> Hydroquinone + Fumarate (R02164, EC 1.3.5.1). Catalysed by succinate dehydrogenase (ubiquinone) flavoprotein subunit: CHC_T00008943001; succinate dehydrogenase (ubiquinone) iron-sulfur subunit: CHC_T00007584001, sdh2 (ChcroMp09); succinate dehydrogenase (ubiquinone) cytochrome b560 subunit: sdh3 (ChcroMp10).
  Ubiquinone + NADH + H+ => Ubiquinol + NAD+. Ubiquinone + NADH + H+ + 4 H+ <=> Ubiquinol + NAD+ + 4 H+ (R11945, EC 7.1.1.2). Catalysed by NADH-ubiquinone oxidoreductase chain 1: nad1 (ChcroMp14); NADH-ubiquinone oxidoreductase chain 2: nad2 (ChcroMp15); NADH-ubiquinone oxidoreductase chain 3: nad3 (ChcroMp13); NADH-ubiquinone oxidoreductase chain 4: nad4 (ChcroMp17); NADH-ubiquinone oxidoreductase chain 4L: nad4L (ChcroMp25); NADH-ubiquinone oxidoreductase chain 5: nad5 (ChcroMp18); NADH-ubiquinone oxidoreductase chain 6: nad6 (ChcroMp08); NADH dehydrogenase (ubiquinone) Fe-S protein 1: CHC_T00000309001, CHC_T00003765001; NADH dehydrogenase (ubiquinone) Fe-S protein 2: CHC_T00008467001, CHC_T00008797001; NADH dehydrogenase (ubiquinone) Fe-S protein 3: CHC_T00006423001; NADH dehydrogenase (ubiquinone) Fe-S protein 7: CHC_T00009457001; NADH dehydrogenase (ubiquinone) Fe-S protein 8: CHC_T00003883001; NADH dehydrogenase (ubiquinone) flavoprotein 1: CHC_T00008807001; NADH dehydrogenase (ubiquinone) flavoprotein 2: CHC_T00009333001.
  Ubiquinone + Succinate <=> Ubiquinol + Fumarate (R13223, EC 1.3.5.1). Catalysed by succinate dehydrogenase (ubiquinone) flavoprotein subunit: CHC_T00008943001; succinate dehydrogenase (ubiquinone) iron-sulfur subunit: CHC_T00007584001, sdh2.

Other genes on the map
  CHC_T00008759001: Ubiquinol-cytochrome c reductase iron-sulfur subunit [K00411; EC 7.1.1.8]
  cob (ChcroMp07): apocytochrome b [K00412]
  CHC_T00008740001: Polyphosphate kinase (fragment) [K00937; EC 2.7.4.1]
  CHC_T00008749001: inorganic pyrophosphatase fused with fructose-1, 6-bisphosphatase [K01507; EC 3.6.1.1]
  atpI (CHC_820): ATP synthase CFO A chain subunit IV [K02108]
  atpG (CHC_830): ATP synthase CFO B' chain subunit II [K02109]
  atpF (CHC_835): ATP synthase CFO B chain subunit I [K02109]
  atpH (CHC_825): ATP synthase CFO C chain, lipid-binding subunit III [K02110]
  atpA (CHC_845): ATP synthase CF1 alpha chain [K02111; EC 7.1.2.2, 7.2.2.1]
  atpB (CHC_765): ATP synthase CF1 beta chain [K02112; EC 7.1.2.2, 7.2.2.1]
  atpD (CHC_840): ATP synthase delta chain [K02113]
  CHC_T00004568001: F-type H+-transporting ATPase subunit gamma [K02115]
  CHC_T00008719001: F-type H+-transporting ATPase subunit gamma [K02115]
  atp6 (ChcroMp20): ATP synthase F0 subunit 6 [K02126]
  atp9 (ChcroMp11): F-type H+-transporting ATPase subunit c [K02128]
  CHC_T00009073001: mitochondrial F-type ATPase F1 subunit beta, precursor [K02133; EC 7.1.2.2]
  CHC_T00006737001: hypothetical protein [K02144]
  CHC_T00010260001: Vacuolar-type H+-ATPase, V1A subunit [K02145; EC 7.1.2.2]
  CHC_T00004901001: hypothetical protein [K02147]
  CHC_T00005161001: hypothetical protein [K02150]
  CHC_T00010232001: V-type ATP synthase, Subunit V0-e [K02153]
  CHC_T00005827001: hypothetical protein [K02154]
  CHC_T00010124001: V-type ATP synthase, Subunit V0a [K02154]
  cox1 (ChcroMp03): cytochrome c oxidase subunit 1 [K02256; EC 7.1.1.9]
  CHC_T00005639001: hypothetical protein [K02257; EC 2.5.1.141]
  CHC_T00004335001: hypothetical protein [K02258]
  cox2 (ChcroMp04): cytochrome c oxidase subunit 2 [K02261]
  cox3 (ChcroMp05): cytochrome c oxidase subunit 3 [K02262]
  CHC_T00001734001: hypothetical protein [K03885; EC 1.6.5.9]
  CHC_T00010087001: NADH:ubiquinone oxidoreductase iron sulfur protein [K03937]
  CHC_T00008582001: NADH-ubiquinone oxidoreductase [K03952]
  CHC_T00009007001: similar to cytochrome c [K08738]

Modules complete in this genome
  NADH:ubiquinone oxidoreductase, mitochondria (M00142)
  NADH dehydrogenase (ubiquinone) Fe-S protein/flavoprotein complex, mitochondria (M00143)
  Cytochrome bc1 complex respiratory unit (M00151)
